Organism: Embleya hyalina. Proteins placed by automatic annotation (unreviewed entries).

Member: UDP-N-acetylglucosamine diphosphorylase (EC 2.7.7.23); glucosamine-1-phosphate N-acetyltransferase (EC 2.3.1.157). Genes: glmU (EHYA_03086, A0A401YLB1)
  N-acetyl-alpha-D-glucosamine 1-phosphate + UTP + H(+) = UDP-N-acetyl-alpha-D-glucosamine + diphosphate [RHEA:13509]
  alpha-D-glucosamine 1-phosphate + acetyl-CoA = N-acetyl-alpha-D-glucosamine 1-phosphate + CoA + H(+) [RHEA:13725]

Pathway: LPS lipid A biosynthesis (bacterial outer membrane biogenesis) in Embleya hyalina.
